MapMan bin: Vesicle trafficking > ER export trafficking > protein cargo receptor activities
Species: Coffea canephora
Database: MapMan bin assignment (PLAZA 5.0)
Identifier: 22.1.2
Parent bin: Vesicle trafficking > ER export trafficking
Child terms with annotated genes: Vesicle trafficking > ER export trafficking > protein cargo receptor activities > P24 GPI-anchor protein cargo receptor complex (6); Vesicle trafficking > ER export trafficking > protein cargo receptor activities > membrane protein cargo receptor (CNIH) (4)

Vesicle trafficking > ER export trafficking > protein cargo receptor activities > P24 GPI-anchor protein cargo receptor complex (6):
Cc11_g12650 Cc05_g15050 Cc00_g21180 Cc10_g10940 Cc02_g22470 Cc03_g04330

Vesicle trafficking > ER export trafficking > protein cargo receptor activities > membrane protein cargo receptor (CNIH) (4):
Cc00_g05050, Cc00_g30310, Cc02_g36670, Cc08_g13380
